Pathway: Tryptophan metabolism - Antarcticirhabdus aurantiaca
KEGG pathway jav00380
Organism: Antarcticirhabdus aurantiaca (Prokaryotes > Bacteria > Alphaproteobacteria > Antarcticirhabdus)
Genes are placed on KEGG's reference pathway by orthology. The organism may not use every step.
Class: Metabolism > Amino acid metabolism

## Reactions
* L-Tryptophan => L-Formylkynurenine. L-Tryptophan + Oxygen <=> L-Formylkynurenine (R00678, EC 1.13.11.11). Catalysed by tryptophan 2,3-dioxygenase: OXU80_25405.
* 3-Hydroxy-L-kynurenine => 3-Hydroxyanthranilate. 3-Hydroxy-L-kynurenine + H2O <=> 3-Hydroxyanthranilate + L-Alanine (R02668, EC 3.7.1.3). Catalysed by kynureninase: kynU (OXU80_15245), OXU80_25480.
* 2-Amino-3-carboxymuconate semialdehyde => 2-Aminomuconate semialdehyde. 2-Amino-3-carboxymuconate semialdehyde <=> 2-Aminomuconate semialdehyde + CO2 (R04323, EC 4.1.1.45). Catalysed by aminocarboxymuconate-semialdehyde decarboxylase: OXU80_15910, OXU80_25015, OXU80_25050.
* 3-Hydroxyanthranilate => Cinnavalininate. 2 3-Hydroxyanthranilate + 4 Oxygen <=> Cinnavalininate + 2 Superoxide + 2 Hydrogen peroxide + 2 H+ (R02670, EC 1.11.1.6). Catalysed by catalase: OXU80_05790, katA (OXU80_19890).
* L-Formylkynurenine => Formylanthranilate. L-Formylkynurenine + H2O <=> Formylanthranilate + L-Alanine (R03936, EC 3.7.1.3). Catalysed by kynureninase: kynU, OXU80_25480.
* L-Kynurenine => Anthranilate. L-Kynurenine + H2O <=> Anthranilate + L-Alanine (R00987, EC 3.7.1.3). Catalysed by kynureninase: kynU, OXU80_25480.
* 3-Hydroxykynurenamine => 4,8-Dihydroxyquinoline. 3-Hydroxykynurenamine + Oxygen <=> 4,8-Dihydroxyquinoline + Ammonia + Hydrogen peroxide (R04907, EC 1.4.3.4). Catalysed by monoamine oxidase: OXU80_20375.
* 2-Oxoadipate => Glutaryl-CoA. 2-Oxoadipate + CoA + NAD+ <=> Glutaryl-CoA + CO2 + NADH + H+ (R01933, EC 1.2.1.-). Catalysed by dihydrolipoyl dehydrogenase: lpdA (OXU80_00005), lpdA (OXU80_12140), lpdA (OXU80_28045); 2-oxoglutarate dehydrogenase E2 component (dihydrolipoamide succinyltransferase): odhB (OXU80_28435).
* Glutaryl-CoA => Crotonoyl-CoA. Glutaryl-CoA + Electron-transferring flavoprotein <=> Crotonoyl-CoA + Reduced electron-transferring flavoprotein + CO2 (R02488, EC 1.3.8.6). Catalysed by glutaryl-CoA dehydrogenase: OXU80_03795, OXU80_26755.
* Crotonoyl-CoA => (S)-3-Hydroxybutanoyl-CoA. (S)-3-Hydroxybutanoyl-CoA <=> Crotonoyl-CoA + H2O (R03026, EC 4.2.1.17). Catalysed by enoyl-CoA hydratase: OXU80_15585; 3-hydroxyacyl-CoA dehydrogenase / enoyl-CoA hydratase / 3-hydroxybutyryl-CoA epimerase: OXU80_06215, OXU80_18285.
* (S)-3-Hydroxybutanoyl-CoA => Acetoacetyl-CoA. (S)-3-Hydroxybutanoyl-CoA + NAD+ <=> Acetoacetyl-CoA + NADH + H+ (R01975, EC 1.1.1.35). Catalysed by 3-hydroxyacyl-CoA dehydrogenase / enoyl-CoA hydratase / 3-hydroxybutyryl-CoA epimerase: OXU80_06215, OXU80_18285.
* Acetoacetyl-CoA => Acetyl-CoA. 2 Acetyl-CoA <=> CoA + Acetoacetyl-CoA (R00238, EC 2.3.1.9). Catalysed by acetyl-CoA C-acetyltransferase: OXU80_06210, OXU80_06750, OXU80_17915, OXU80_18275.
* 5-Hydroxykynurenamine => 4,6-Dihydroxyquinoline. 5-Hydroxykynurenamine + H2O + Oxygen <=> 4,6-Dihydroxyquinoline + Ammonia + Hydrogen peroxide + H2O (R04908, EC 1.4.3.4). Catalysed by monoamine oxidase: OXU80_20375.
* Serotonin => 5-Hydroxyindoleacetaldehyde. Serotonin + H2O + Oxygen <=> 5-Hydroxyindoleacetaldehyde + Ammonia + Hydrogen peroxide (R02908, EC 1.4.3.4). Catalysed by monoamine oxidase: OXU80_20375.
* Tryptamine => Indole-3-acetaldehyde. Tryptamine + H2O + Oxygen <=> Indole-3-acetaldehyde + Ammonia + Hydrogen peroxide (R02173, EC 1.4.3.4). Catalysed by monoamine oxidase: OXU80_20375.
